AMP biosynthesis via de novo pathway in Cysteiniphilum litorale

Class: Purine metabolism. Proteins placed by automatic annotation (unreviewed entries).

Sub-pathway: AMP from IMP
Step 1 of 2: adenylosuccinate synthase (EC 6.3.4.4). Genes: purA (GCM10010995_14740, A0A8J2Z4D6)
  IMP + L-aspartate + GTP = N(6)-(1,2-dicarboxyethyl)-AMP + GDP + phosphate + 2 H(+) [RHEA:15753]
Step 2 of 2: adenylosuccinate lyase (EC 4.3.2.2). Genes: purB (GCM10010995_01140, A0A8J3E7L3)
  N(6)-(1,2-dicarboxyethyl)-AMP = fumarate + AMP [RHEA:16853]
  (2S)-2-[5-amino-1-(5-phospho-beta-D-ribosyl)imidazole-4-carboxamido]succinate = 5-amino-1-(5-phospho-beta-D-ribosyl)imidazole-4-carboxamide + fumarate [RHEA:23920]
